A KEGG organism pathway
Organism: Thermococcus argininiproducens (Prokaryotes > Archaea > Methanobacteriota > Thermococcus)
Genes are placed on KEGG's reference pathway by orthology. The organism may not use every step.

[Reactions]
  L-Tyrosine <=> 3-(4-Hydroxyphenyl)pyruvate. L-Tyrosine + 2-Oxoglutarate <=> 3-(4-Hydroxyphenyl)pyruvate + L-Glutamate (R00734, EC 2.6.1.1, 2.6.1.9). Catalysed by aspartate aminotransferase: K1720_09755; histidinol-phosphate aminotransferase: hisC (K1720_06185).
  L-Tyrosine => Tyramine. L-Tyrosine <=> Tyramine + CO2 (R00736, EC 4.1.1.25). Catalysed by tyrosine decarboxylase / aspartate 1-decarboxylase: mfnA (K1720_05430).

Name of this pathway: Tyrosine metabolism - Thermococcus argininiproducens
KEGG pathway thei00350
Class: Metabolism > Amino acid metabolism
